Tropane, piperidine and pyridine alkaloid biosynthesis in Dehalobacter sp. DCA
Subsystem of Path2Models BMID000000142248, a genome-scale metabolic model of Dehalobacter sp. DCA. It holds 2 reactions and 3 genes.
The model assigns no subsystems; reactions are grouped by the KEGG pathway of their KEGG reaction, so a group may be only a fragment of its pathway. Arrows are two-way because the pipeline did not curate directions.

- 2-oxoglutarate + L-phenylalanine <-> keto-phenylpyruvate + L-glutamate in the intracellular. L-Phenylalanine:2-oxoglutarate aminotransferase (EC 2.6.1.1, 2.6.1.24, 2.6.1.42, 2.6.1.5, 2.6.1.57, 2.6.1.58, 2.6.1.60, 2.6.1.7, 2.6.1.9), encoded by DHBDCA_p1421 or DHBDCA_p1842 or DHBDCA_p2754.
- pyruvate + L-phenylalanine <-> keto-phenylpyruvate + L-alanine zwitterion in the intracellular. L-phenylalanine:pyruvate aminotransferase (EC 2.6.1.58), encoded by DHBDCA_p1421 or DHBDCA_p1842 or DHBDCA_p2754.

Genes: DHBDCA_p1421, DHBDCA_p1842, DHBDCA_p2754